Porphyrin metabolism - Arcobacter sp. L
KEGG pathway arc00860
Organism: Arcobacter sp. L (Prokaryotes > Bacteria > Campylobacterota > Arcobacter)
The steps and any description are KEGG's general ones. This genome's genes are matched to them by orthology.
Class: Metabolism > Metabolism of cofactors and vitamins

Porphyrins are a group of chemical compounds with the backbone ring structure consisting of four linked pyrrole units. Metal complexes of porphyrins, as well as those of corrinoids with the one-carbon shorter ring structure, play important biological roles. They include iron-containing heme, magnesium-containing chlorophyll, nickel-containing coenzyme F430 and cobalt-containing cobamide (such as vitamin B12 coenzyme) as shown in this map.

Heme biosynthesis, plants and bacteria, glutamate => heme (module M00121, complete in this genome):
1) L-Glutamate => L-Glutamyl-tRNA(Glu). tRNA(Glu) + L-Glutamate + ATP <=> L-Glutamyl-tRNA(Glu) + Diphosphate + AMP (R05578, EC 6.1.1.17). Catalysed by glutamyl-tRNA synthetase: ABLL_0150, ABLL_1541.
2) L-Glutamyl-tRNA(Glu) => (S)-4-Amino-5-oxopentanoate. L-Glutamyl-tRNA(Glu) + NADPH + H+ <=> (S)-4-Amino-5-oxopentanoate + tRNA(Glu) + NADP+ (R04109, EC 1.2.1.70). Catalysed by glutamyl-tRNA reductase: ABLL_0520.
3) (S)-4-Amino-5-oxopentanoate => 5-Aminolevulinate. 5-Aminolevulinate <=> (S)-4-Amino-5-oxopentanoate (R02272, EC 5.4.3.8). Catalysed by glutamate-1-semialdehyde 2,1-aminomutase: ABLL_1785.
4) 5-Aminolevulinate => Porphobilinogen. 2 5-Aminolevulinate <=> Porphobilinogen + 2 H2O (R00036, EC 4.2.1.24). Catalysed by porphobilinogen synthase: ABLL_1567.
5) Porphobilinogen => Hydroxymethylbilane. 4 Porphobilinogen + H2O <=> Hydroxymethylbilane + 4 Ammonia (R00084, EC 2.5.1.61). Catalysed by hydroxymethylbilane synthase: ABLL_0417.
6) Hydroxymethylbilane => Uroporphyrinogen III. Hydroxymethylbilane <=> Uroporphyrinogen III + H2O (R03165, EC 4.2.1.75). Catalysed by uroporphyrinogen-III synthase: ABLL_1513.
7) Uroporphyrinogen III => Coproporphyrinogen III. Uroporphyrinogen III <=> Coproporphyrinogen III + 4 CO2 (R03197, EC 4.1.1.37). Catalysed by uroporphyrinogen decarboxylase: ABLL_2279.
8) Coproporphyrinogen III => Protoporphyrinogen IX. Coproporphyrinogen III + Oxygen <=> Protoporphyrinogen IX + 2 CO2 + 2 H2O (R03220, EC 1.3.3.3). Catalysed by coproporphyrinogen III oxidase: ABLL_1264. Alternatively: Coproporphyrinogen III + 2 S-Adenosyl-L-methionine <=> Protoporphyrinogen IX + 2 CO2 + 2 L-Methionine + 2 5'-Deoxyadenosine (R06895, EC 1.3.98.3). Catalysed by oxygen-independent coproporphyrinogen III oxidase: ABLL_1574.
9) Protoporphyrinogen IX => Protoporphyrin. Protoporphyrinogen IX + 3 Acceptor <=> Protoporphyrin + 3 Reduced acceptor (R12605, EC 1.3.99.-). Catalysed by protoporphyrinogen IX oxidase: ABLL_0140.
10) Protoporphyrin => Heme. Protoporphyrin + Fe2+ <=> Heme + 2 H+ (R00310, EC 4.98.1.1). Catalysed by protoporphyrin/coproporphyrin ferrochelatase: ABLL_0669, ABLL_1730.

Cobalamin biosynthesis, cobyrinate a,c-diamide => cobalamin (module M00122, partly present):
1) Cob(II)yrinate a,c diamide => Adenosyl cobyrinate a,c diamide. Reaction R12184. No gene is listed for this step.
2) Adenosyl cobyrinate a,c diamide => Adenosyl cobyrinate hexaamide. Adenosyl cobyrinate a,c diamide + 4 L-Glutamine + 4 ATP + 4 H2O <=> Adenosyl cobyrinate hexaamide + 4 L-Glutamate + 4 Orthophosphate + 4 ADP (R05225, EC 6.3.5.10). Catalysed by adenosylcobyric acid synthase: ABLL_2642.
3) Adenosyl cobyrinate hexaamide => Adenosyl cobinamide. ATP + Adenosyl cobyrinate hexaamide + (R)-1-Aminopropan-2-ol <=> ADP + Orthophosphate + Adenosyl cobinamide (R07302, EC 6.3.1.10). Catalysed by adenosylcobinamide-phosphate synthase: ABLL_2638.
4) Adenosyl cobinamide => Adenosyl cobinamide phosphate. Adenosyl cobinamide + ATP <=> Adenosyl cobinamide phosphate + ADP (R05221, EC 2.7.1.156). Catalysed by adenosylcobinamide kinase / adenosylcobinamide-phosphate guanylyltransferase: ABLL_2649. Alternatively: Adenosyl cobinamide + GTP <=> Adenosyl cobinamide phosphate + GDP (R06558, EC 2.7.1.156). Catalysed by adenosylcobinamide kinase / adenosylcobinamide-phosphate guanylyltransferase: ABLL_2649.
  Alternative to steps 3-4: Adenosyl cobyrinate hexaamide => Adenosyl cobinamide phosphate. Adenosyl cobyrinate hexaamide + D-1-Aminopropan-2-ol O-phosphate + ATP <=> Adenosyl cobinamide phosphate + ADP + Orthophosphate (R06529, EC 6.3.1.10). Catalysed by adenosylcobinamide-phosphate synthase: ABLL_2638.
5) Adenosyl cobinamide phosphate => Adenosine-GDP-cobinamide. Adenosyl cobinamide phosphate + GTP <=> Adenosine-GDP-cobinamide + Diphosphate (R05222, EC 2.7.7.62). Catalysed by adenosylcobinamide kinase / adenosylcobinamide-phosphate guanylyltransferase: ABLL_2649.
6) New starting compound: Dimethylbenzimidazole => N1-(5-Phospho-alpha-D-ribosyl)-5,6-dimethylbenzimidazole. Reaction R04148. No gene is listed for this step.
7) N1-(5-Phospho-alpha-D-ribosyl)-5,6-dimethylbenzimidazole => alpha-Ribazole. Reaction R04594. No gene is listed for this step.
8) Adenosine-GDP-cobinamide + alpha-Ribazole => Cobamide coenzyme. Cobamide coenzyme + GMP <=> Adenosine-GDP-cobinamide + alpha-Ribazole (R05223, EC 2.7.8.26). Catalysed by adenosylcobinamide-GDP ribazoletransferase: ABLL_2648.

Further reactions:
  Uroporphyrinogen III => Precorrin 2. 2 S-Adenosyl-L-methionine + Uroporphyrinogen III <=> 2 S-Adenosyl-L-homocysteine + Precorrin 2 (R03194, EC 2.1.1.107). Catalysed by uroporphyrin-III C-methyltransferase: ABLL_0494, ABLL_1401.
  Sirohydrochlorin => Cobalt-sirohydrochlorin. Sirohydrochlorin + Cobalt ion <=> Cobalt-sirohydrochlorin + 2 H+ (R05807, EC 4.99.1.3). Catalysed by sirohydrochlorin cobaltochelatase: ABLL_1526.
  Coproporphyrin III => Fe-coproporphyrin III. Fe-coproporphyrin III + 2 H+ <=> Coproporphyrin III + Fe2+ (R11329, EC 4.99.1.9). Catalysed by protoporphyrin/coproporphyrin ferrochelatase: ABLL_0669, ABLL_1730.
  Uroporphyrinogen I => Coproporphyrinogen I. Uroporphyrinogen I <=> Coproporphyrinogen I + 4 CO2 (R04972, EC 4.1.1.37). Catalysed by uroporphyrinogen decarboxylase: ABLL_2279.
  Fe2+ => Fe3+. Oxygen + 4 Fe2+ + 4 H+ <=> 4 Fe3+ + 2 H2O (R00078, EC 1.16.3.1). Catalysed by bacterioferritin: ABLL_2066.
  Heme => Biliverdin-IX-delta + Fe2+. Heme + 3 Reduced acceptor + 3 Oxygen <=> Biliverdin-IX-delta + CO + Fe2+ + 3 Acceptor + 3 H2O (R11816, EC 1.14.99.58). Catalysed by heme oxygenase (biliverdin-IX-beta and delta-forming): ABLL_1195.
  Heme => Biliverdin-IX-beta + Fe2+. Heme + 3 Reduced acceptor + 3 Oxygen <=> Biliverdin-IX-beta + CO + Fe2+ + 3 Acceptor + 3 H2O (R11817, EC 1.14.99.58). Catalysed by heme oxygenase (biliverdin-IX-beta and delta-forming): ABLL_1195.
  L-Threonine O-3-phosphate => D-1-Aminopropan-2-ol O-phosphate. L-Threonine O-3-phosphate <=> D-1-Aminopropan-2-ol O-phosphate + CO2 (R06530, EC 4.1.1.81). Catalysed by threonine-phosphate decarboxylase: ABLL_2647.

Modules complete in this genome:
  Heme biosynthesis, plants and bacteria, glutamate => heme (M00121)
